L-lysine degradation via saccharopine pathway in Fusarium vanettenii 77-13-4

Class: Amino-acid degradation. Proteins placed by automatic annotation (unreviewed entries).

Other members. Genes: NECHADRAFT_68939 (C7Z0K8)
